A KEGG organism pathway
Organism: Mesobacillus jeotgali (Prokaryotes > Bacteria > Bacilli > Mesobacillus)
Projected from a reference pathway through KEGG orthologs, so not all of it need apply to this organism.

Reaction sequence 1:
Step 1: Chorismate <=> Isochorismate (R01717, EC 5.4.4.2). Catalysed by menaquinone-specific isochorismate synthase: FOF60_19385.
Step 2: Isochorismate => 2-Succinyl-5-enolpyruvyl-6-hydroxy-3-cyclohexene-1-carboxylate. Isochorismate + 2-Oxoglutarate <=> 2-Succinyl-5-enolpyruvyl-6-hydroxy-3-cyclohexene-1-carboxylate + CO2 (R08165, EC 2.2.1.9). Catalysed by 2-succinyl-5-enolpyruvyl-6-hydroxy-3-cyclohexene-1-carboxylate synthase: menD (FOF60_19380).
Step 3: 2-Succinyl-5-enolpyruvyl-6-hydroxy-3-cyclohexene-1-carboxylate => (1R,6R)-6-Hydroxy-2-succinylcyclohexa-2,4-diene-1-carboxylate. 2-Succinyl-5-enolpyruvyl-6-hydroxy-3-cyclohexene-1-carboxylate <=> (1R,6R)-6-Hydroxy-2-succinylcyclohexa-2,4-diene-1-carboxylate + Pyruvate (R08166, EC 4.2.99.20). Catalysed by 2-succinyl-6-hydroxy-2,4-cyclohexadiene-1-carboxylate synthase: menH (FOF60_19375).
Step 4: (1R,6R)-6-Hydroxy-2-succinylcyclohexa-2,4-diene-1-carboxylate => 2-Succinylbenzoate. 2-Succinylbenzoate + H2O <=> (1R,6R)-6-Hydroxy-2-succinylcyclohexa-2,4-diene-1-carboxylate (R04031, EC 4.2.1.113). Catalysed by o-succinylbenzoate synthase: menC (FOF60_19360).
Step 5: 2-Succinylbenzoate => 2-Succinylbenzoyl-CoA. ATP + 2-Succinylbenzoate + CoA <=> AMP + Diphosphate + 2-Succinylbenzoyl-CoA (R04030, EC 6.2.1.26). Catalysed by o-succinylbenzoate---CoA ligase: FOF60_19365.
Step 6: 2-Succinylbenzoyl-CoA <=> 1,4-Dihydroxy-2-naphthoyl-CoA. 2-Succinylbenzoyl-CoA <=> 1,4-Dihydroxy-2-naphthoyl-CoA + H2O (R07263, EC 4.1.3.36). Catalysed by naphthoate synthase: menB (FOF60_19370).
Step 7: 1,4-Dihydroxy-2-naphthoyl-CoA => 1,4-Dihydroxy-2-naphthoate. 1,4-Dihydroxy-2-naphthoyl-CoA + H2O <=> 1,4-Dihydroxy-2-naphthoate + CoA (R07262, EC 3.1.2.28). Catalysed by 1,4-dihydroxy-2-naphthoyl-CoA hydrolase: FOF60_20540.
Step 8: 1,4-Dihydroxy-2-naphthoate + all-trans-Polyprenyl diphosphate => Demethylmenaquinol. all-trans-Polyprenyl diphosphate + 1,4-Dihydroxy-2-naphthoate <=> Demethylmenaquinol + Diphosphate + CO2 (R10757, EC 2.5.1.74). Catalysed by 1,4-dihydroxy-2-naphthoate polyprenyltransferase: FOF60_19390.
Step 9: Demethylmenaquinol => Menaquinol. Demethylmenaquinol + S-Adenosyl-L-methionine <=> Menaquinol + S-Adenosyl-L-homocysteine (R09736, EC 2.1.1.163). Catalysed by demethylmenaquinone methyltransferase / 2-methoxy-6-polyprenyl-1,4-benzoquinol methylase: FOF60_16065.

Further reactions:
2-Methoxy-6-all-trans-polyprenyl-1,4-benzoquinol => 5-Methoxy-2-methyl-3-(all-trans-polyprenyl)benzene-1,4-diol. S-Adenosyl-L-methionine + 2-Methoxy-6-all-trans-polyprenyl-1,4-benzoquinol <=> S-Adenosyl-L-homocysteine + 5-Methoxy-2-methyl-3-(all-trans-polyprenyl)benzene-1,4-diol (R09737, EC 2.1.1.201). Catalysed by demethylmenaquinone methyltransferase / 2-methoxy-6-polyprenyl-1,4-benzoquinol methylase: FOF60_16065.
Phylloquinone => Phylloquinol. Phylloquinone + NADH + H+ <=> Phylloquinol + NAD+ (R03816, EC 1.6.5.2). Catalysed by NAD(P)H dehydrogenase (quinone): wrbA (FOF60_02235).
Menaquinone => Menaquinol. Menaquinone + H+ + NADH <=> Menaquinol + NAD+ (R02964, EC 1.6.5.2). Catalysed by NAD(P)H dehydrogenase (quinone): wrbA.
3-(4-Hydroxyphenyl)pyruvate => Homogentisate. 3-(4-Hydroxyphenyl)pyruvate + Oxygen <=> Homogentisate + CO2 (R02521, EC 1.13.11.27). Catalysed by 4-hydroxyphenylpyruvate dioxygenase: hppD (FOF60_09455).
2-Polyprenyl-6-methoxy-1,4-benzoquinone + S-Adenosyl-L-methionine <=> 2-Polyprenyl-3-methyl-6-methoxy-1,4-benzoquinone + S-Adenosyl-L-homocysteine (R08774). Catalysed by demethylmenaquinone methyltransferase / 2-methoxy-6-polyprenyl-1,4-benzoquinol methylase: FOF60_16065.

Name of this pathway: Ubiquinone and other terpenoid-quinone biosynthesis - Mesobacillus jeotgali
KEGG pathway mjo00130
Class: Metabolism > Metabolism of cofactors and vitamins

Ubiquinone (UQ), also called coenzyme Q, and plastoquinone (PQ) are electron carriers in oxidative phosphorylation and photosynthesis, respectively. The quinoid nucleus of ubiquinone is derived from the shikimate pathway; 4-hydroxybenzoate is directly formed from chorismate in bacteria, while it can be formed from either chorismate or tyrosine in yeast. The following biosynthesis of terpenoid moiety involves reactions of prenylation, decarboxylation, and three hydroxylations alternating with three methylations. The order of these reactions are somewhat different between bacteria and yeast. Phylloquinone (vitamin K1), menaquinone (vitamin K2), and tocopherol (vitamin E) are fat-soluble vitamins. Phylloquinone is a compound present in all photosynthetic plants serving as a cofactor for photosystem I-mediated electron transport. Menaquinone is an obligatory component of the electron-transfer pathway in bacteria.

Modules complete in this genome:
Menaquinone biosynthesis, chorismate (+ polyprenyl-PP) => menaquinol (M00116)
